Pathway: Histidine metabolism - Nocardioides coralli
KEGG pathway ncq00340
Organism: Nocardioides coralli (Prokaryotes > Bacteria > Actinomycetota > Nocardioides)
Derived from the reference map by orthology, which does not show that the pathway is active here.
Class: Metabolism > Amino acid metabolism

[Histidine biosynthesis, PRPP => histidine (module M00026, complete in this genome)]
Step 1: 5-Phospho-alpha-D-ribose 1-diphosphate <=> 1-(5-Phospho-D-ribosyl)-ATP. 1-(5-Phospho-D-ribosyl)-ATP + Diphosphate <=> ATP + 5-Phospho-alpha-D-ribose 1-diphosphate (R01071, EC 2.4.2.17). Catalysed by ATP phosphoribosyltransferase: hisG (K6T13_07815).
Step 2: 1-(5-Phospho-D-ribosyl)-ATP => Phosphoribosyl-AMP. 1-(5-Phospho-D-ribosyl)-ATP + H2O <=> Phosphoribosyl-AMP + Diphosphate (R04035, EC 3.6.1.31). Catalysed by phosphoribosyl-ATP pyrophosphohydrolase: K6T13_07810.
Step 3: Phosphoribosyl-AMP => 5-(5-Phospho-D-ribosylaminoformimino)-1-(5-phosphoribosyl)-imidazole-4-carboxamide. Phosphoribosyl-AMP + H2O <=> 5-(5-Phospho-D-ribosylaminoformimino)-1-(5-phosphoribosyl)-imidazole-4-carboxamide (R04037, EC 3.5.4.19). Catalysed by phosphoribosyl-AMP cyclohydrolase: hisI (K6T13_10475).
Step 4: 5-(5-Phospho-D-ribosylaminoformimino)-1-(5-phosphoribosyl)-imidazole-4-carboxamide <=> N-(5'-Phospho-D-1'-ribulosylformimino)-5-amino-1-(5''-phospho-D-ribosyl)-4-imidazolecarboxamide (R04640, EC 5.3.1.16). Catalysed by phosphoribosyl isomerase A: priA (K6T13_10540).
Step 5: N-(5'-Phospho-D-1'-ribulosylformimino)-5-amino-1-(5''-phospho-D-ribosyl)-4-imidazolecarboxamide => D-erythro-1-(Imidazol-4-yl)glycerol 3-phosphate. N-(5'-Phospho-D-1'-ribulosylformimino)-5-amino-1-(5''-phospho-D-ribosyl)-4-imidazolecarboxamide + L-Glutamine <=> D-erythro-1-(Imidazol-4-yl)glycerol 3-phosphate + 1-(5'-Phosphoribosyl)-5-amino-4-imidazolecarboxamide + L-Glutamate (R04558, EC 4.3.2.10). Catalysed by imidazole glycerol-phosphate synthase subunit HisF: hisF (K6T13_10535); imidazole glycerol-phosphate synthase subunit HisH: hisH (K6T13_10545).
Step 6: D-erythro-1-(Imidazol-4-yl)glycerol 3-phosphate => 3-(Imidazol-4-yl)-2-oxopropyl phosphate. D-erythro-1-(Imidazol-4-yl)glycerol 3-phosphate <=> 3-(Imidazol-4-yl)-2-oxopropyl phosphate + H2O (R03457, EC 4.2.1.19). Catalysed by imidazoleglycerol-phosphate dehydratase: hisB (K6T13_10550).
Step 7: 3-(Imidazol-4-yl)-2-oxopropyl phosphate <=> L-Histidinol phosphate. L-Histidinol phosphate + 2-Oxoglutarate <=> 3-(Imidazol-4-yl)-2-oxopropyl phosphate + L-Glutamate (R03243, EC 2.6.1.9). Catalysed by histidinol-phosphate aminotransferase: K6T13_10555, hisC (K6T13_16335).
Step 8: L-Histidinol phosphate => L-Histidinol. L-Histidinol phosphate + H2O <=> L-Histidinol + Orthophosphate (R03013, EC 3.1.3.15). Catalysed by histidinol-phosphatase (PHP family): K6T13_17020; histidinol-phosphatase: hisN (K6T13_05550).
Step 9: L-Histidinol => L-Histidinal. L-Histidinol + NAD+ <=> L-Histidinal + NADH + H+ (R03012, EC 1.1.1.23). Catalysed by histidinol dehydrogenase: hisD (K6T13_10560).
Step 10: L-Histidinal => L-Histidine. L-Histidinal + H2O + NAD+ <=> L-Histidine + NADH + H+ (R01163, EC 1.1.1.23). Catalysed by histidinol dehydrogenase: hisD.

[Histidine degradation, histidine => N-formiminoglutamate => glutamate (module M00045, partly present)]
Step 1: L-Histidine => Urocanate. L-Histidine <=> Urocanate + Ammonia (R01168, EC 4.3.1.3). Catalysed by histidine ammonia-lyase: hutH (K6T13_15955).
Step 2: Urocanate => 4-Imidazolone-5-propanoate. 4-Imidazolone-5-propanoate <=> Urocanate + H2O (R02914, EC 4.2.1.49). Catalysed by urocanate hydratase: hutU (K6T13_15950).
Step 3: 4-Imidazolone-5-propanoate => N-Formimino-L-glutamate. 4-Imidazolone-5-propanoate + H2O <=> N-Formimino-L-glutamate (R02288, EC 3.5.2.7). Catalysed by imidazolonepropionase: hutI (K6T13_15905).
Step 4: N-Formimino-L-glutamate => N-Formyl-L-glutamate. Reaction R02286. No gene is listed for this step.
Step 5: N-Formyl-L-glutamate => L-Glutamate. Reaction R00525. No gene is listed for this step.

[Further reactions]
  L-Histidine => Hercynine. L-Histidine + 3 S-Adenosyl-L-methionine + H+ <=> Hercynine + 3 S-Adenosyl-L-homocysteine (R01169, EC 2.1.1.44). Catalysed by L-histidine Nalpha-methyltransferase: egtD (K6T13_00790).
  Imidazole-4-acetaldehyde => Imidazole-4-acetate. Imidazole-4-acetaldehyde + NAD+ + H2O <=> Imidazole-4-acetate + NADH + H+ (R04065, EC 1.2.1.3). Catalysed by aldehyde dehydrogenase (NAD+): K6T13_04415.
  N-Methylhistamine => Methylimidazole acetaldehyde. N-Methylhistamine + H2O + Oxygen <=> Methylimidazole acetaldehyde + Ammonia + Hydrogen peroxide (R04674, EC 1.4.3.4). Catalysed by monoamine oxidase: K6T13_14820.

[Modules complete in this genome]
  Histidine biosynthesis, PRPP => histidine (M00026)
